CTP biosynthesis via de novo pathway in Hanseniaspora opuntiae

Class: Pyrimidine metabolism. Proteins placed by automatic annotation (unreviewed entries).

Sub-pathway: CTP from UDP
Step 2 of 2: CTP synthase (glutamine hydrolyzing) (EC 6.3.4.2). Genes: AWRI3578_g3024 (A0A1E5R8K2)
  UTP + L-glutamine + ATP + H2O = CTP + L-glutamate + ADP + phosphate + 2 H(+) [RHEA:26426]
